A KEGG organism pathway
Organism: Bos javanicus (banteng) (Eukaryotes > Animals > Mammals > Artiodactyla)
Derived from the reference map by orthology, which does not show that the pathway is active here.
Only part of this genome's gene assignments is listed here.

[Reaction sequence 1]
Step 1: Glycerone phosphate <=> D-Glyceraldehyde 3-phosphate. D-Glyceraldehyde 3-phosphate <=> Glycerone phosphate (R01015, EC 5.3.1.1). Catalysed by triosephosphate isomerase (TIM): TPI1 (133248234).
Step 2: D-Glyceraldehyde 3-phosphate <=> 3-Phospho-D-glyceroyl phosphate. D-Glyceraldehyde 3-phosphate + Orthophosphate + NAD+ <=> 3-Phospho-D-glyceroyl phosphate + NADH + H+ (R01061, EC 1.2.1.12). Catalysed by glyceraldehyde 3-phosphate dehydrogenase (phosphorylating): GAPDH (133248255); glyceraldehyde-3-phosphate dehydrogenase (phosphorylating), spermatogenic: GAPDHS (133230491).
Step 3: 3-Phospho-D-glyceroyl phosphate <=> 3-Phospho-D-glycerate. ATP + 3-Phospho-D-glycerate <=> ADP + 3-Phospho-D-glyceroyl phosphate (R01512, EC 2.7.2.3). Catalysed by phosphoglycerate kinase: PGK2 (133236389), PGK1 (133243127).
Step 4: 3-Phospho-D-glycerate <=> 2-Phospho-D-glycerate. 2-Phospho-D-glycerate <=> 3-Phospho-D-glycerate (R01518, EC 5.4.2.11). Catalysed by 2,3-bisphosphoglycerate-dependent phosphoglycerate mutase: PGAM2 (133234975), PGAM1 (133239245), 133252694.
Step 5: 2-Phospho-D-glycerate <=> Phosphoenolpyruvate. 2-Phospho-D-glycerate <=> Phosphoenolpyruvate + H2O (R00658, EC 4.2.1.11). Catalysed by enolase 4: ENO4 (133239452).
Step 6: Phosphoenolpyruvate => Pyruvate. ATP + Pyruvate <=> ADP + Phosphoenolpyruvate (R00200, EC 2.7.1.40). Catalysed by pyruvate kinase: PKM (133255727); pyruvate kinase isozymes R/L: PKLR (133239759).

[Reaction sequence 2 (genes listed for only part of it)]
Step 1: alpha-D-Glucose => alpha-D-Glucose 6-phosphate. ATP + alpha-D-Glucose <=> ADP + alpha-D-Glucose 6-phosphate (R01786, EC 2.7.1.1, 2.7.1.2). Catalysed by hexokinase: HK1 (133240422), HKDC1 (133240423), HK3 (133251060), HK2 (133256780); glucokinase: GCK (133246300).
Step 2: alpha-D-Glucose 6-phosphate <=> D-Fructose 6-phosphate. Reaction R13199.
Step 3: D-Fructose 6-phosphate => D-Fructose 1,6-bisphosphate. ATP + D-Fructose 6-phosphate <=> ADP + D-Fructose 1,6-bisphosphate (R00756, EC 2.7.1.11). Catalysed by 6-phosphofructokinase 1: PFKM (133247466), PFKL (133251083), PFKP (133259274).
Step 4: D-Fructose 1,6-bisphosphate <=> Glycerone phosphate + D-Glyceraldehyde 3-phosphate (R01068, EC 4.1.2.13). Catalysed by fructose-bisphosphate aldolase, class I: ALDOC (133231871), ALDOA (133238449), ALDOB (133253100).
Step 5: Glycerone phosphate <=> D-Glyceraldehyde 3-phosphate. Reaction R01015 (TPI1), as in step 1 of reaction sequence 1.
Step 6: D-Glyceraldehyde 3-phosphate <=> 3-Phospho-D-glyceroyl phosphate. Reaction R01061 (GAPDH, GAPDHS), as in step 2 of reaction sequence 1.
Step 7: 3-Phospho-D-glyceroyl phosphate <=> 3-Phospho-D-glycerate. Reaction R01512 (PGK2, PGK1), as in step 3 of reaction sequence 1.
Step 8: 3-Phospho-D-glycerate <=> 2-Phospho-D-glycerate. Reaction R01518 (PGAM2, PGAM1, 133252694), as in step 4 of reaction sequence 1.
Step 9: 2-Phospho-D-glycerate <=> Phosphoenolpyruvate. Reaction R00658 (ENO4), as in step 5 of reaction sequence 1.
Step 10: Phosphoenolpyruvate => Pyruvate. Reaction R00200 (PKM, PKLR), as in step 6 of reaction sequence 1.

[Further reactions]
- Pyruvate + Thiamin diphosphate => 2-(alpha-Hydroxyethyl)thiamine diphosphate. Pyruvate + Thiamin diphosphate <=> 2-(alpha-Hydroxyethyl)thiamine diphosphate + CO2 (R00014, EC 1.2.4.1). Catalysed by pyruvate dehydrogenase E1 component subunit beta: PDHB (133235685).
- 2-(alpha-Hydroxyethyl)thiamine diphosphate + Enzyme N6-(lipoyl)lysine <=> [Dihydrolipoyllysine-residue acetyltransferase] S-acetyldihydrolipoyllysine + Thiamin diphosphate (R03270, EC 1.2.4.1). Catalysed by pyruvate dehydrogenase E1 component subunit beta: PDHB.
- [Dihydrolipoyllysine-residue acetyltransferase] S-acetyldihydrolipoyllysine <=> Acetyl-CoA + Enzyme N6-(dihydrolipoyl)lysine. Acetyl-CoA + Enzyme N6-(dihydrolipoyl)lysine <=> CoA + [Dihydrolipoyllysine-residue acetyltransferase] S-acetyldihydrolipoyllysine (R02569, EC 2.3.1.12). Catalysed by pyruvate dehydrogenase E2 component (dihydrolipoyllysine-residue acetyltransferase): DLAT (133261726).
- Enzyme N6-(dihydrolipoyl)lysine <=> Enzyme N6-(lipoyl)lysine. Enzyme N6-(dihydrolipoyl)lysine + NAD+ <=> Enzyme N6-(lipoyl)lysine + NADH + H+ (R07618, EC 1.8.1.4). Catalysed by dihydrolipoyl dehydrogenase: DLD (133246063).
- alpha-D-Glucose <=> beta-D-Glucose (R01602, EC 5.1.3.3). Catalysed by aldose 1-epimerase: GALM (133256903).
- beta-D-Glucose => beta-D-Glucose 6-phosphate. ATP + beta-D-Glucose <=> ADP + beta-D-Glucose 6-phosphate (R01600, EC 2.7.1.1, 2.7.1.2). Catalysed by hexokinase: HK1, HKDC1, HK3, HK2; glucokinase: GCK.
- alpha-D-Glucose 6-phosphate => alpha-D-Glucose. alpha-D-Glucose 6-phosphate + H2O <=> alpha-D-Glucose + Orthophosphate (R01788, EC 3.1.3.9). Catalysed by glucose-6-phosphatase: G6PC1 (133232491), G6PC3 (133232529), G6PC2 (133235519).
- 2,3-Bisphospho-D-glycerate => 2-Phospho-D-glycerate. 2,3-Bisphospho-D-glycerate + H2O <=> 2-Phospho-D-glycerate + Orthophosphate (R09532, EC 3.1.3.80). Catalysed by multiple inositol-polyphosphate phosphatase / 2,3-bisphosphoglycerate 3-phosphatase: MINPP1 (133239122).
- Acetate => Acetyl-CoA. ATP + Acetate + CoA <=> AMP + Diphosphate + Acetyl-CoA (R00235, EC 6.2.1.1). Catalysed by acetyl-CoA synthetase: ACSS1 (133259217), ACSS2 (133259636).
- Acetaldehyde <=> Acetate. Acetaldehyde + NAD+ + H2O <=> Acetate + NADH + H+ (R00710, EC 1.2.1.3). Catalysed by aldehyde dehydrogenase (NAD+): ALDH3A2 (133232145); aldehyde dehydrogenase family 9 member A1: ALDH9A1 (133237573).
- Acetaldehyde <=> Acetate. Acetaldehyde + NADP+ + H2O <=> Acetate + NADPH + H+ (R00711, EC 1.2.1.5). Catalysed by aldehyde dehydrogenase (NAD(P)+): ALDH3A1 (133232142), 133241547, ALDH3B1 (133241555).
- Ethanol <=> Acetaldehyde. Ethanol + NADP+ <=> Acetaldehyde + NADPH + H+ (R00746, EC 1.1.1.2). Catalysed by alcohol dehydrogenase (NADP+): AKR1A1 (133245149).
- Ethanol <=> Acetaldehyde. Ethanol + NAD+ <=> Acetaldehyde + NADH + H+ (R00754, EC 1.1.1.1). Catalysed by S-(hydroxymethyl)glutathione dehydrogenase / alcohol dehydrogenase: ADH5 (133249339); alcohol dehydrogenase 6: 133249336; alcohol dehydrogenase 4: ADH4 (133249337).
- D-Glucose 1-phosphate <=> alpha-D-Glucose 6-phosphate (R00959, EC 5.4.2.2). Catalysed by phosphoglucomutase: PGM1 (133244478).

This pathway is Glycolysis / Gluconeogenesis - Bos javanicus (banteng).
KEGG pathway bjv00010
Class: Metabolism > Carbohydrate metabolism

[Modules complete in this genome]
- Glycolysis, core module involving three-carbon compounds (M00002)
- Gluconeogenesis, oxaloacetate => fructose-6P (M00003)
